# Photosynthesis > photophosphorylation > photosystem II > photosynthetic acclimation > non-photochemical quenching (NPQ) > qH-type antenna quenching

Organism: Musa acuminata
Source: MapMan bin assignment (PLAZA 5.0)

Photosynthesis > photophosphorylation > photosystem II > photosynthetic acclimation > non-photochemical quenching (NPQ) > qH-type antenna quenching > NPQ-regulatory lipocalin (LCNP) (1):
Ma05_g28830

Photosynthesis > photophosphorylation > photosystem II > photosynthetic acclimation > non-photochemical quenching (NPQ) > qH-type antenna quenching > NPQ-regulatory protein (SOQ1) (2):
Ma11_g14600, Ma11_g19180

Photosynthesis > photophosphorylation > photosystem II > photosynthetic acclimation > non-photochemical quenching (NPQ) > qH-type antenna quenching > NPQ-regulatory protein (ROQH1) (1):
Ma03_g18530

Identifier: 1.1.1.5.3.2
Parent bin: Photosynthesis > photophosphorylation > photosystem II > photosynthetic acclimation > non-photochemical quenching (NPQ)
Child terms with annotated genes: Photosynthesis > photophosphorylation > photosystem II > photosynthetic acclimation > non-photochemical quenching (NPQ) > qH-type antenna quenching > NPQ-regulatory lipocalin (LCNP) (1); Photosynthesis > photophosphorylation > photosystem II > photosynthetic acclimation > non-photochemical quenching (NPQ) > qH-type antenna quenching > NPQ-regulatory protein (SOQ1) (2); Photosynthesis > photophosphorylation > photosystem II > photosynthetic acclimation > non-photochemical quenching (NPQ) > qH-type antenna quenching > NPQ-regulatory protein (ROQH1) (1)
